One subsystem of AGORA2 Bacteroides ovatus ERR1204053, a genome-scale metabolic model of Bacteroides ovatus ERR1204053, version 2.01: 202 reactions and 105 genes.

reaction | equation | compartment | EC | gene rule | PMID
Demand for ATP, Cytosolic | ATP + Water → ADP + proton + hydrogenphosphate | cytosol | - | - | -
DNA replication | → DNA replication | cytosol | - | unknown genes and ERR1204053.contigs.RAST.CDS.3285 and (ERR1204053.contigs.RAST.CDS.1314 or ERR1204053.contigs.RAST.CDS.1654 or ERR1204053.contigs.RAST.CDS.4435) and ERR1204053.contigs.RAST.CDS.4985 and unknown gene and (ERR1204053.contigs.RAST.CDS.4155 or ERR1204053.contigs.RAST.CDS.2661 or ERR1204053.contigs.RAST.CDS.2246 or ERR1204053.contigs.RAST.CDS.4468 or ERR1204053.contigs.RAST.CDS.2961) and unknown gene and ERR1204053.contigs.RAST.CDS.3405 and unknown genes and ERR1204053.contigs.RAST.CDS.4062 and unknown gene and (ERR1204053.contigs.RAST.CDS.541 or ERR1204053.contigs.RAST.CDS.3290) and ERR1204053.contigs.RAST.CDS.2864 and ERR1204053.contigs.RAST.CDS.1065 and ERR1204053.contigs.RAST.CDS.3295 and ERR1204053.contigs.RAST.CDS.196 and ERR1204053.contigs.RAST.CDS.2293 and ERR1204053.contigs.RAST.CDS.3937 and ERR1204053.contigs.RAST.CDS.741 and ERR1204053.contigs.RAST.CDS.4201 and ERR1204053.contigs.RAST.CDS.2197 | -
Protein biosynthesis | → Protein biosynthesis | cytosol | - | ERR1204053.contigs.RAST.CDS.2893 and ERR1204053.contigs.RAST.CDS.4243 and ERR1204053.contigs.RAST.CDS.225 and ERR1204053.contigs.RAST.CDS.4228 and ERR1204053.contigs.RAST.CDS.1066 and ERR1204053.contigs.RAST.CDS.3223 and ERR1204053.contigs.RAST.CDS.3993 and ERR1204053.contigs.RAST.CDS.4238 and ERR1204053.contigs.RAST.CDS.4695 and ERR1204053.contigs.RAST.CDS.2072 and ERR1204053.contigs.RAST.CDS.4229 and ERR1204053.contigs.RAST.CDS.2906 and ERR1204053.contigs.RAST.CDS.963 and ERR1204053.contigs.RAST.CDS.4242 and ERR1204053.contigs.RAST.CDS.443 and ERR1204053.contigs.RAST.CDS.4255 and ERR1204053.contigs.RAST.CDS.2739 and ERR1204053.contigs.RAST.CDS.4236 and ERR1204053.contigs.RAST.CDS.2214 and ERR1204053.contigs.RAST.CDS.4245 and ERR1204053.contigs.RAST.CDS.4247 and ERR1204053.contigs.RAST.CDS.962 and ERR1204053.contigs.RAST.CDS.4240 and ERR1204053.contigs.RAST.CDS.1508 and ERR1204053.contigs.RAST.CDS.1902 and unknown gene and ERR1204053.contigs.RAST.CDS.2908 and ERR1204053.contigs.RAST.CDS.1161 and ERR1204053.contigs.RAST.CDS.4146 and ERR1204053.contigs.RAST.CDS.2215 and ERR1204053.contigs.RAST.CDS.4252 and ERR1204053.contigs.RAST.CDS.4219 and unknown gene and ERR1204053.contigs.RAST.CDS.4221 and ERR1204053.contigs.RAST.CDS.4254 and ERR1204053.contigs.RAST.CDS.4248 and ERR1204053.contigs.RAST.CDS.4225 and ERR1204053.contigs.RAST.CDS.4220 and ERR1204053.contigs.RAST.CDS.4234 and ERR1204053.contigs.RAST.CDS.2907 and ERR1204053.contigs.RAST.CDS.4059 and ERR1204053.contigs.RAST.CDS.4257 and ERR1204053.contigs.RAST.CDS.4241 and ERR1204053.contigs.RAST.CDS.4212 and ERR1204053.contigs.RAST.CDS.462 and ERR1204053.contigs.RAST.CDS.4239 and ERR1204053.contigs.RAST.CDS.4311 and unknown gene and ERR1204053.contigs.RAST.CDS.396 and ERR1204053.contigs.RAST.CDS.4237 and ERR1204053.contigs.RAST.CDS.4599 and ERR1204053.contigs.RAST.CDS.552 and ERR1204053.contigs.RAST.CDS.3591 and ERR1204053.contigs.RAST.CDS.2074 and ERR1204053.contigs.RAST.CDS.4244 and ERR1204053.contigs.RAST.CDS.4232 and ERR1204053.contigs.RAST.CDS.3267 and ERR1204053.contigs.RAST.CDS.250 and ERR1204053.contigs.RAST.CDS.4235 and ERR1204053.contigs.RAST.CDS.4253 and ERR1204053.contigs.RAST.CDS.5153 and ERR1204053.contigs.RAST.CDS.4231 and (ERR1204053.contigs.RAST.CDS.4953 or ERR1204053.contigs.RAST.CDS.1190) and ERR1204053.contigs.RAST.CDS.3004 and ERR1204053.contigs.RAST.CDS.965 and ERR1204053.contigs.RAST.CDS.4233 and ERR1204053.contigs.RAST.CDS.4226 and ERR1204053.contigs.RAST.CDS.3312 and ERR1204053.contigs.RAST.CDS.4230 and ERR1204053.contigs.RAST.CDS.3313 and ERR1204053.contigs.RAST.CDS.2073 and unknown gene and ERR1204053.contigs.RAST.CDS.4205 and unknown gene and ERR1204053.contigs.RAST.CDS.3063 and ERR1204053.contigs.RAST.CDS.4246 and ERR1204053.contigs.RAST.CDS.2216 | -
RNA transcription | → RNA transcription | cytosol | - | ERR1204053.contigs.RAST.CDS.3543 and ERR1204053.contigs.RAST.CDS.1045 and ERR1204053.contigs.RAST.CDS.4602 and (ERR1204053.contigs.RAST.CDS.818 or ERR1204053.contigs.RAST.CDS.4222) and unknown genes and ERR1204053.contigs.RAST.CDS.801 and ERR1204053.contigs.RAST.CDS.4223 and ERR1204053.contigs.RAST.CDS.4256 and unknown genes and ERR1204053.contigs.RAST.CDS.3289 | -
Boundary reactions, cytosol, leaves the system: 2-(Hydroxymethyl)phenol; 4-Hydroxy-benzyl alcohol; 5-deoxyribose; 5-Methylthio-D-ribose.
Boundary reactions, extracellular space, both ways: (S)-propane-1,2-diol; meso-2,6-Diaminoheptanedioate; 2-Oxobutanoate; 2-o-methylfucose (rare sugar in rhamnogalacturonan II); 2-O-methylxylose (rare sugar in rhamnogalacturonan II); 3-deoxy-d-lyxo-heptulosaric acid (rare sugar in rhamnogalacturonan II); 4-Aminobutanoate; Valeric Acid; Tyr-194 of apo-glycogenin protein (primer for glycogen synthesis); Acetate; Aceric acid (3-C-carboxy-5-deoxy-l-xylose) (rare sugar in rhamnogalacturonan II); N-acetyl-D-galactosamine; Dimer GalNAc-GlcA; Dimer GalNAc-IdoA; Dimer GalNAc-IdoA2S; N-acetyl-D-glucosamine; Adenine; Adenosine; Adenosylcobalamin; L-alanine; Alginic acid, polymer of (LGulA)3 (ManA)3; Amylopectin, 900 repeat units; amylose (n=300 repeat units, alpha-1,4-glc); D-Apiose (rare sugar in rhamnogalacturonan II); L-arabinose; Arabinan; Larch arabinogalactan; Arabinoxylan; Arabinotriose; L-arginine; Arsenobetaine; beta-glucans; n-butylamine; benzoate; Benzamide; calcium(2+); Cob(I)alamin; Cob(II)alamin; Cadmium; cellobiose; Citrate; Chloride; Carbon dioxide; Co2+; chromate; chondroitin sulfate A (GalNAc4S-GlcA) proteoglycan; Dimer GalNAc4S-GlcA; Not degradable product CSABCPASE_A/B, Gal4S-Gal-Xyl-L-Ser-protein; chondroitin sulfate B / dermatan sulfate (IdoA2S-GalNAc4S) proteoglycan; Dimer GalNAc4S-IdoA2S; chondroitin sulfate C (GalNAc6S-GlcA) proteoglycan; Dimer GalNAc6S-GlcA; Not degradable product CSABCPASE_C, Gal6S-Gal-Xyl-L-Ser-protein; crotonobetaine; Cu2+; L-cysteine; Cytidine; 2-deoxyadenosine; Deoxycytidine; Dextran 40, 1,6-alpha-D-Glucan; Dextrin; Deoxyguanosine; Diacetyl; Deoxyinosine; Dimethylamine; Deoxyuridine; Fe2+; Fe3+; Formate; D-Fructose; L-fucose; Fumarate; D-Galactose; Carob galactomannan; galactitol; D-Galacturonate; D-Glucosamine; Glucosamine 2,6-sulfate; gamma-butyrobetaine; glycolaldehyde; D-glucose; Konjac glucomannan; D-glucuronate; L-glutamate; glycine betaine; glycogen, structure 2 (glycogenin-1,6-{7[1,4-Glc], 4[1,4-Glc]}); glycogen, structure 4 (glycogenin-1,6-{2[1,4-Glc], [1,4-Glc]}); glycogen, structure 5 (glycogenin-2[1,4-Glc]); Guanosine; Oxidized glutathione; L-Guluronic acid; proton; Hydrogen; Water; Hydrogen sulfide; hyaluronan; hyaluronan degradation product 1; hyaluronan biosynthesis, precursor 1; Hg2+; Homogalacturonan, 100 galacturonate residues. Assumed to be methylated/ acetylated in every 5th residue. Citrus HG consists of 7... <Preview truncated at 128 characters>; heparan sulfate proteoglycan; Heparan sulfate degradation product 1; Heparan sulfate degradation product 10; Heparan sulfate degradation product 11; Heparan sulfate degradation product 12; Heparan sulfate degradation product 13; Heparan sulfate degradation product 14; Heparan sulfate degradation product 15; Heparan sulfate degradation product 2; Heparan sulfate degradation product 3; Heparan sulfate degradation product 4; Heparan sulfate degradation product 5; Heparan sulfate degradation product 6; Heparan sulfate degradation product 7; Heparan sulfate degradation product 8; Heparan sulfate degradation product 9; Undegradable product Heparan sulfate; L-iduronate; Indole; Inosine; Chicory inulin; Isobutyrate, 2-Methylpropanoate; Isocaproate; Isovalerate, 3-Methylbutanoate; potassium; 3-Deoxy-D-manno-2-octulosonate; Kestose (2 fru, 1 glc inulin-type fructo-oligosaccharide); Kestopentaose (4 fru, 1 glc inulin-type fructo-oligosaccharide); Kestotetraose (3 fru, 1 glc inulin-type fructo-oligosaccharide); D-lactate; L-lactate; Lactose; L-leucine; L-lysine; Maltose; maltotriose; D-Mannose; Alpha-mannan, yeast, has a MW of about 25000 (PMID: 5461381), equals ~ 140 mannose units. ID according to iMM904; D-Mannuronic acid; mannotriose (beta-1,4); methanol; L-methionine; magnesium; Mn2+; Menaquinone 7; Menaquinone 8; Sodium; Ammonium; L-Norvaline; O2.
Boundary reactions, extracellular space, both ways: octadecanoate (n-C18:0); phenylacetate; Lead; 2-phenylethanamine; pectins; Pectic galactan (potato), gal: arab-L: rmn: galur = 78: 9: 4: 9 (www.megazyme.com). Assumed to consist of 100 sugars per macromo... <Preview truncated at 128 characters>; L-phenylalanine; Protoheme; hydrogenphosphate; Propionate; Diphosphate; L-proline; D-Psicose; Putrescine; pullulan (n=1200 repeat units, alpha-1,4 and alph-1,6 bounds); Pyruvate; Raffinose; Potato rhamnogalacturonan I, MW assumed ~200000, 62 galur, 20 rmn, 12 gal, 3 arab-L, 1 xyl-D (www.megazyme.com, PMID: 16661590); Wine rhamnogalacturonan II, MW ~ 5-10 kDa, 37% galur, 16% rmn, 3% fuc-L, 11% arab-L, 6% gal, 5% glcur, 4% 2omfuc, 3% 2omxyl, 6% ... <Preview truncated at 128 characters>; D-ribose; L-Rhamnose; Salicin; L-serine; sulfate; Spermidine; Stachyose; Succinate; Sucrose; Thymidine; Trehalose; L-tryptophan; tetradecanoate (n-C14:0); Tyramine; uracil; Urea; Uridine; L-valine; Xanthine; aldehydo-D-xylose; Oat spelt xylan; Xyloglucan; Zinc.
Boundary reactions, cytosol, both ways: Produced biomass; Reduced glutathione.

Genes: ERR1204053.contigs.RAST.CDS.3285, ERR1204053.contigs.RAST.CDS.1314, ERR1204053.contigs.RAST.CDS.1654, ERR1204053.contigs.RAST.CDS.4435, ERR1204053.contigs.RAST.CDS.4985, ERR1204053.contigs.RAST.CDS.4155, ERR1204053.contigs.RAST.CDS.2661, ERR1204053.contigs.RAST.CDS.2246, ERR1204053.contigs.RAST.CDS.4468, ERR1204053.contigs.RAST.CDS.2961, ERR1204053.contigs.RAST.CDS.3405, ERR1204053.contigs.RAST.CDS.4062, ERR1204053.contigs.RAST.CDS.541, ERR1204053.contigs.RAST.CDS.3290, ERR1204053.contigs.RAST.CDS.2864, ERR1204053.contigs.RAST.CDS.1065, ERR1204053.contigs.RAST.CDS.3295, ERR1204053.contigs.RAST.CDS.196, ERR1204053.contigs.RAST.CDS.2293, ERR1204053.contigs.RAST.CDS.3937, ERR1204053.contigs.RAST.CDS.741, ERR1204053.contigs.RAST.CDS.4201, ERR1204053.contigs.RAST.CDS.2197, ERR1204053.contigs.RAST.CDS.2893, ERR1204053.contigs.RAST.CDS.4243, ERR1204053.contigs.RAST.CDS.225, ERR1204053.contigs.RAST.CDS.4228, ERR1204053.contigs.RAST.CDS.1066, ERR1204053.contigs.RAST.CDS.3223, ERR1204053.contigs.RAST.CDS.3993, ERR1204053.contigs.RAST.CDS.4238, ERR1204053.contigs.RAST.CDS.4695, ERR1204053.contigs.RAST.CDS.2072, ERR1204053.contigs.RAST.CDS.4229, ERR1204053.contigs.RAST.CDS.2906, ERR1204053.contigs.RAST.CDS.963, ERR1204053.contigs.RAST.CDS.4242, ERR1204053.contigs.RAST.CDS.443, ERR1204053.contigs.RAST.CDS.4255, ERR1204053.contigs.RAST.CDS.2739, ERR1204053.contigs.RAST.CDS.4236, ERR1204053.contigs.RAST.CDS.2214, ERR1204053.contigs.RAST.CDS.4245, ERR1204053.contigs.RAST.CDS.4247, ERR1204053.contigs.RAST.CDS.962, ERR1204053.contigs.RAST.CDS.4240, ERR1204053.contigs.RAST.CDS.1508, ERR1204053.contigs.RAST.CDS.1902, ERR1204053.contigs.RAST.CDS.2908, ERR1204053.contigs.RAST.CDS.1161, ERR1204053.contigs.RAST.CDS.4146, ERR1204053.contigs.RAST.CDS.2215, ERR1204053.contigs.RAST.CDS.4252, ERR1204053.contigs.RAST.CDS.4219, ERR1204053.contigs.RAST.CDS.4221, ERR1204053.contigs.RAST.CDS.4254, ERR1204053.contigs.RAST.CDS.4248, ERR1204053.contigs.RAST.CDS.4225, ERR1204053.contigs.RAST.CDS.4220, ERR1204053.contigs.RAST.CDS.4234, ERR1204053.contigs.RAST.CDS.2907, ERR1204053.contigs.RAST.CDS.4059, ERR1204053.contigs.RAST.CDS.4257, ERR1204053.contigs.RAST.CDS.4241, ERR1204053.contigs.RAST.CDS.4212, ERR1204053.contigs.RAST.CDS.462, ERR1204053.contigs.RAST.CDS.4239, ERR1204053.contigs.RAST.CDS.4311, ERR1204053.contigs.RAST.CDS.396, ERR1204053.contigs.RAST.CDS.4237, ERR1204053.contigs.RAST.CDS.4599, ERR1204053.contigs.RAST.CDS.552, ERR1204053.contigs.RAST.CDS.3591, ERR1204053.contigs.RAST.CDS.2074, ERR1204053.contigs.RAST.CDS.4244, ERR1204053.contigs.RAST.CDS.4232, ERR1204053.contigs.RAST.CDS.3267, ERR1204053.contigs.RAST.CDS.250, ERR1204053.contigs.RAST.CDS.4235, ERR1204053.contigs.RAST.CDS.4253, ERR1204053.contigs.RAST.CDS.5153, ERR1204053.contigs.RAST.CDS.4231, ERR1204053.contigs.RAST.CDS.4953, ERR1204053.contigs.RAST.CDS.1190, ERR1204053.contigs.RAST.CDS.3004, ERR1204053.contigs.RAST.CDS.965, ERR1204053.contigs.RAST.CDS.4233, ERR1204053.contigs.RAST.CDS.4226, ERR1204053.contigs.RAST.CDS.3312, ERR1204053.contigs.RAST.CDS.4230, ERR1204053.contigs.RAST.CDS.3313, ERR1204053.contigs.RAST.CDS.2073, ERR1204053.contigs.RAST.CDS.4205, ERR1204053.contigs.RAST.CDS.3063, ERR1204053.contigs.RAST.CDS.4246, ERR1204053.contigs.RAST.CDS.2216, ERR1204053.contigs.RAST.CDS.3543, ERR1204053.contigs.RAST.CDS.1045, ERR1204053.contigs.RAST.CDS.4602, ERR1204053.contigs.RAST.CDS.818, ERR1204053.contigs.RAST.CDS.4222, ERR1204053.contigs.RAST.CDS.801, ERR1204053.contigs.RAST.CDS.4223, ERR1204053.contigs.RAST.CDS.4256, ERR1204053.contigs.RAST.CDS.3289

Subsystem: Exchange/demand reaction